Organism: Rattus norvegicus (translated from human by orthology)

Regulation collected from pathway and interaction resources:
1. Esr1 activates [this gene product] [SPIKE, Wang; PMID 8408641]
2. Signalling regulators without a cited paper, each inhibits [this gene product]: A0A8I5Y501, Crem, Crhbp [Wang]
3. Signalling regulators without a cited paper, each activates [this gene product]: A6HLV7, A6IGA8, Adcyap1, Avp, Grk3 [Wang]
4. Nr3c1 represses transcription of [this gene product] [ExTRI, NTNU.Curated, PAZAR; PMID 10517666, 15112058, 18006628, 22039522, 22232675, 23671328, 24065704, 24346134, 8491092, 9099914, 8833660]
5. Esr1 inhibits (majority of sources) or activates [this gene product] [DoRothEA-A, ExTRI, PAZAR, SIGNOR, TRRUST, DoRothEA confidence A; PMID 12161509, 15126558, 15564578, 17947358, 18404132, 18597742, 8408641, 9408232]
6. Creb1 (Cyclic AMP-responsive element-binding protein 1) induces transcription of [this gene product] [ExTRI, HOCOMOCO, KEGG, NTNU.Curated, PAZAR, DoRothEA confidence C; PMID 12062896, 16740657, 17289845, 19416907, 20472145, 24065704, 10319317]
7. Esr2 activates (majority of sources) or inhibits [this gene product] [ExTRI, SIGNOR, TRRUST, DoRothEA confidence D; PMID 12161509, 15564578, 17947358, 18597742, 8408641]
8. Nr4a2 induces transcription of [this gene product] [ExTRI, TRRUST, DoRothEA confidence D; PMID 11315917, 12114266, 15063754]
9. Rara induces transcription of [this gene product] [ExTRI, TRRUST, DoRothEA confidence D; PMID 19596122, 24346134]
10. A0A0G2JSI8 represses transcription of [this gene product] [ExTRI, GEREDB, SIGNOR, TRRUST, DoRothEA confidence D; PMID 16446741]
11. Mecp2 (Methyl-CpG-binding protein 2) represses transcription of [this gene product] [SIGNOR; PMID 17108082]
12. Pgr represses transcription of [this gene product] [ExTRI, GEREDB, NTNU.Curated; PMID 15112058]
13. Binding partners, no direction known: A0A0G2K331 [KEGG]; [this gene product] [HINT, HPRD; PMID 18801728, 20966082, 9178757]

Target: Crh
Identifier: P01143
Protein name: Corticotropin-releasing hormone